One subsystem of EMBL GEMs Comamonas badia DSM 17552, a genome-scale metabolic model of Comamonas badia DSM 17552: 6 reactions and 4 genes.
The model file names no subsystems; reactions are grouped by the subsystem or pathway that their identifiers have in BiGG, VMH, KEGG or MetaCyc, so a group may be only a fragment of its pathway.

1. Acyl Carrier Protein Synthase, EC 3.6.1.-
   CoA + H2O => 2 H+ + Pantetheine 4'-phosphate + Adenosine 3',5'-bisphosphate  (cytosol)
   Genes: WP_024539424.1

2. Hydroxymethylpyrimidine kinase (CTP)
   4-Amino-5-hydroxymethyl-2-methylpyrimidine + CTP => 4-Amino-2-methyl-5-phosphomethylpyrimidine + CDP + H+  (cytosol)
   Genes: WP_029695883.1

3. Hydroxymethylpyrimidine kinase (UTP)
   4-Amino-5-hydroxymethyl-2-methylpyrimidine + UTP => 4-Amino-2-methyl-5-phosphomethylpyrimidine + H+ + UDP  (cytosol)
   Genes: WP_029695883.1

4. Hydroxymethylpyrimidine kinase (GTP)
   4-Amino-5-hydroxymethyl-2-methylpyrimidine + GTP => 4-Amino-2-methyl-5-phosphomethylpyrimidine + GDP + H+  (cytosol)
   Genes: WP_029695883.1

5. 2C-methyl-D-erythritol 2,4 cyclodiphosphate dehydratase
   2-C-methyl-D-erythritol 2,4-cyclodiphosphate + H+ + Ferredoxin (reduced form 4:2) => 1-hydroxy-2-methyl-2-(E)-butenyl 4-diphosphate + H2O + Ferredoxin (oxidized form 4:2)  (cytosol)
   Genes: WP_024539683.1

6. Phosphopantothenate-cysteine ligase, EC 6.3.2.5
   D-4'-Phosphopantothenate + CTP + L-Cysteine => N-((R)-4-Phosphopantothenoyl)-L-cysteine + CDP + H+ + Phosphate  (cytosol)
   Genes: WP_024537379.1

Genes: WP_024539424.1, WP_029695883.1, WP_024539683.1, WP_024537379.1

Subsystem: Vitamins and Cofactor Biosynthesis